Arabinogalactan biosynthesis - Mycobacterium - Actinobacteria bacterium
KEGG pathway abai00572
Organism: Actinobacteria bacterium (Prokaryotes > Bacteria > Actinomycetota > unclassified Actinomycetes)
Projected from a reference pathway through KEGG orthologs, so not all of it need apply to this organism.
Only part of this genome's gene assignments is listed here.
Class: Metabolism > Glycan biosynthesis and metabolism

## Reactions
Decaprenol phosphate + UDP-N-acetyl-D-glucosamine => GlcNAc-pyrophosphoryldecaprenol. UDP-N-acetyl-D-glucosamine + Decaprenol phosphate <=> UMP + GlcNAc-pyrophosphoryldecaprenol (R12075, EC 2.7.8.35). Catalysed by UDP-GlcNAc:undecaprenyl-phosphate/decaprenyl-phosphate GlcNAc-1-phosphate transferase: IMCC26256_111688, IMCC26256_112126.
GlcNAc-pyrophosphoryldecaprenol + dTDP-L-rhamnose => Rhamnosyl-N-acetyl-glucosaminyl-decaprenyl diphosphate. dTDP-L-rhamnose + GlcNAc-pyrophosphoryldecaprenol <=> dTDP + Rhamnosyl-N-acetyl-glucosaminyl-decaprenyl diphosphate (R12077, EC 2.4.1.289). Catalysed by N-acetylglucosaminyl-diphospho-decaprenol L-rhamnosyltransferase: IMCC26256_111651.
